Reactions with no subsystem in Cohnella panacarvi Gsoil 349
Subsystem of EMBL GEMs Cohnella panacarvi Gsoil 349, a genome-scale metabolic model of Cohnella panacarvi Gsoil 349. It holds 18 reactions and 15 genes.

reaction | equation | compartment | EC | gene rule | PMID
Arsenate reductase (thioredoxin) | Arsenate + Reduced thioredoxin → Arsenite + H2O + Oxidized thioredoxin | cytosol | 1.20.4.4 | WP_027084494.1 | -
Cystathionine b synthase | L-Homocysteine + L-Serine → H2O + L Cystathionine | cytosol | - | WP_051421809.1 | -
Cystathionine g lyase | H2O + L Cystathionine → 2-Oxobutanoate + L-Cysteine + Ammonium | cytosol | - | WP_027087805.1 | -
Cysteine lyase (nadph) | L-Cysteine + H+ + NADPH → L-Alanine + Hydrogen sulfide + NADP+ | cytosol | - | WP_027086768.1 | -
Biomass reaction | 0.000215957 10-Formyltetrahydrofolate + 0.497466 L-Alanine + 0.000215957 S-Adenosyl-L-methionine + 0.286451 L-Arginine + 0.233442 L-Asparagine + 0.233442 L-Aspartate + 52.4155 ATP + 0.00504062 Calcium + 0.00504062 Chloride + 0.000557809 CoA + 9.68419e-05 Co2+ + 0.129292 CTP + 0.000686609 Cu2+ + 0.0886878 L-Cysteine + 0.0253397 DATP + 0.0261638 DCTP + 0.0261638 DGTP + 0.0253397 DTTP + 0.000215957 FAD + 0.00650293 Fe2+ + 0.00756142 Fe3+ + 0.254849 L-Glutamine + 0.254849 L-Glutamate + 0.59329 Glycine + 0.208303 GTP + 47.0666 H2O + 0.0917461 L-Histidine + 0.281354 L-Isoleucine + 0.189029 Potassium + 0.436303 L-Leucine + 0.332324 L-Lysine + 0.148832 L-Methionine + 0.00840103 Magnesium + 0.000215957 5,10-Methylenetetrahydrofolate + 0.000669178 Mn2+ + 9.68419e-05 Menaquinol 8 + 0.00177318 NAD+ + 0.000432883 NADP+ + 0.179414 L-Phenylalanine + 0.214074 L-Proline + 0.000215957 Pyridoxal 5'-phosphate + 0.000215957 Riboflavin + 0.208977 L-Serine + 0.004201 Sulfate + 0.000215957 5,6,7,8-Tetrahydrofolate + 0.000215957 Thiamine diphosphate + 0.245675 L-Threonine + 0.0550478 L-Tryptophan + 0.133541 L-Tyrosine + 0.0968419 Undecaprenyl-diphospho-N-acetylmuramoyl-(N-acetylglucosamine)-L-ala-D-glu-meso-2,6-diaminopimeloyl-D-ala-D-ala + 0.139553 UTP + 0.409798 L-Valine + 0.000330231 Zinc → 52.2462 ADP + 52.2462 H+ + 52.242 Phosphate + 0.749462 Diphosphate | cytosol | - | - | -
O succinylhomoserine lyase  L cysteine | L-Cysteine + O-Succinyl-L-homoserine → H+ + Succinate + L Cystathionine | cytosol | - | WP_027087805.1 | -
NAD(P)H-flavin oxidoreductase | Reduced FMN + NADP+ → FMN + H+ + NADPH | cytosol | 1.5.1.39 | WP_027084609.1 | -
Glutathione peroxidase | Oxidized glutathione + 2 H2O ⇌ 2 Reduced glutathione + Hydrogen peroxide | extracellular space | - | WP_027085031.1 | -
3 hydroxyacyl CoA dehydrogenase  acetoacetyl CoA | Acetoacetyl-CoA + H+ + NADH ⇌ NAD+ + S 3 Hydroxybutyryl CoA | cytosol | - | WP_027084897.1 or WP_027086025.1 | -
3 hydroxyacyl CoA dehydratase  3 hydroxybutanoyl CoA | S 3 Hydroxybutyryl CoA ⇌ Crotonoyl-CoA + H2O | cytosol | - | - | -
Acetohydroxy acid isomeroreductase | (S)-2-Acetolactate + H+ + NADPH → (R)-2,3-Dihydroxy-3-methylbutanoate + NADP+ | cytosol | 1.1.1.86 | WP_027087755.1 | -
Methylmalonate semialdehyde dehydrogenase | CoA + NAD+ + 2R 2 Methyl 3 oxopropanoate → CO2 + NADH + Propanoyl-CoA | cytosol | - | WP_027086570.1 | -
Nicotinate phosphoribosyltransferase | Nicotinate D-ribonucleotide + Diphosphate ⇌ H+ + Nicotinate + 5-Phospho-alpha-D-ribose 1-diphosphate | cytosol | - | WP_027086196.1 | -
OP4ENH3 | H2O + 2-Oxopent-4-enoate → 4-Hydroxy-2-oxopentanoate | cytosol | 4.2.1.80 | - | -
Phosphoglycerate kinase | 3-Phospho-D-glyceroyl phosphate + ADP ⇌ 3-Phospho-D-glycerate + ATP | cytosol | - | WP_027086327.1 | -
Phosphoglycerate mutase | 3-Phospho-D-glycerate ⇌ D-Glycerate 2-phosphate | cytosol | 5.4.2.12 | WP_027086135.1 or WP_027086325.1 | -
Cysteine transaminase irreversible | L-Glutamate + Mercaptopyruvate → 2-Oxoglutarate + L-Cysteine | cytosol | 2.6.1.3 | - | -
LL-diaminopimelate aminotransferase | LL-2,6-Diaminoheptanedioate + 2-Oxoglutarate → L-Glutamate + H+ + H2O + 2,3,4,5-Tetrahydrodipicolinate | cytosol | 2.6.1.83 | WP_027088371.1 | -

Genes: WP_027084494.1, WP_027086768.1, WP_027087805.1, WP_051421809.1, WP_027088371.1, WP_027084609.1, WP_027085031.1, WP_027084897.1, WP_027086025.1, WP_027087755.1, WP_027086570.1, WP_027086196.1, WP_027086327.1, WP_027086135.1, WP_027086325.1